(S)-3-hydroxy-3-methylglutaryl-CoA degradation in Asparagus officinalis

Class: Metabolic intermediate metabolism. Proteins placed by automatic annotation (unreviewed entries).

Sub-pathway: acetoacetate from (S)-3-hydroxy-3-methylglutaryl-CoA
Step 1 of 1: hydroxymethylglutaryl-CoA lyase (EC 4.1.3.4). Genes: A4U43_C02F19590 (A0A5P1FJG8)
  (3S)-3-hydroxy-3-methylglutaryl-CoA = acetoacetate + acetyl-CoA [RHEA:24404]
